Clusters of the STRING functional association network
Organism: Nelumbo nucifera
Each line gives the genes, then the name.

LOC104586274, LOC104587322, LOC104589090, LOC104590125, LOC104586218, LOC104586813, LOC104586843, LOC104589800, LOC104595517, LOC104599739, LOC104599843, LOC104597502, LOC104601151, LOC104599844, LOC104603465, LOC104608194, LOC104612055, LOC104608965, LOC104609024, LOC104609026, LOC104611937 -> UDP-glucuronosyl/UDP-glucosyltransferase
LOC104586274, LOC104589090, LOC104586218, LOC104586813, LOC104586843, LOC104589800, LOC104595517, LOC104599843, LOC104601151, LOC104599844, LOC104603465, LOC104612055, LOC104609026, LOC104611937 -> Quercetin 3-O-glucosyltransferase activity, and UDP-glucoronosyl and UDP-glucosyl transferase
LOC104589090, LOC104586218, LOC104586843, LOC104609026, LOC104611937 -> UDP-glucoronosyl and UDP-glucosyl transferase
LOC104586274, LOC104586813, LOC104595517, LOC104599844, LOC104612055 -> Quercetin 3-O-glucosyltransferase activity, and UDP-glucoronosyl and UDP-glucosyl transferase
LOC104592890, LOC104591713, LOC104599325, LOC104602000, LOC104595808 -> Plant specific mitochondrial import receptor subunit TOM20, and Mitochondrial import receptor subunit TOM6 homologue, plants
LOC104586273, LOC104587299, LOC104590124, LOC104589459, LOC104590056, LOC104589101, LOC104590057, LOC104589792, LOC104601318, LOC104599738, LOC104601720, LOC104602133, LOC104599491, LOC104609022 -> Quercetin 3-O-glucosyltransferase activity, and UDP-glycosyltransferase family, conserved site
LOC104587299, LOC104590056, LOC104589101, LOC104601720, LOC104602133, LOC104609022 -> Mixed, incl. Quercetin 3-O-glucosyltransferase activity, and Flavone and flavonol biosynthesis
LOC104589459, LOC104590057, LOC104589792, LOC104601318, LOC104599491 -> Quercetin 3-O-glucosyltransferase activity, and Anthocyanin-containing compound biosynthetic process
LOC104590055, LOC104590529, LOC104599616, LOC104600175, LOC104605452 -> Mixed, incl. Flavone and flavonol biosynthesis, and Flavone metabolic process
LOC104585693, LOC104600117, LOC104606284, LOC104613428, LOC104613427, LOC104613426 -> Regulation of cytokinin-activated signaling pathway, and BCAS3-like
LOC104588335, LOC104591002, LOC104608673, LOC104613317, LOC104610420 -> Mixed, incl. Pyrophosphate-dependent phosphofructokinase PfpB, and Sugar transporter ERD6/Tret1-like
LOC104597281, LOC104599805, LOC104607095, LOC104611988, LOC104613379, LOC104613395, LOC104589616 -> Mixed, incl. Serine-type endopeptidase inhibitor activity, and Response to potassium ion
LOC104589646, LOC104586144, LOC104591483, LOC104588743, LOC104594805, LOC104595527, LOC104591571, LOC104595330, LOC104592101, LOC104596311, LOC104594290, LOC104598432, LOC104599170, LOC104599205, LOC104596351, LOC104601067, LOC104600369, LOC104600128, LOC104601423, LOC104606154, LOC104606446, LOC104607236, LOC104608088, LOC104609756, LOC104609762, LOC104606304, LOC104606385, LOC104611370, LOC104607917, LOC104608446, LOC104611950, LOC104608280, LOC104613002, LOC104613335, LOC104603929, LOC104603007, LOC104608843, LOC104611986 -> Mixed, incl. Cysteine alpha-hairpin motif superfamily, and Membrane insertase activity
LOC104587908, LOC104587772, LOC104593231, LOC104598125, LOC104598207, LOC104599918, LOC104599970, LOC104596788, LOC104602150, LOC104602537, LOC104606973, LOC104603432, LOC104604168, LOC104610991, LOC104610971, LOC104598112, LOC104608061 -> Mixed, incl. Soladodine glucosyltransferase activity, and Beta-glucuronosyltransferase GlcAT14A/B/C
LOC104587908, LOC104593231, LOC104599970, LOC104602150, LOC104610971 -> Beta-sitosterol UDP-glucosyltransferase activity, and UDP-glucuronosyl/UDP-glucosyltransferase
LOC104599918, LOC104602537, LOC104606973, LOC104603432, LOC104610991 -> Myb family transcription factor MPH1/MOF1, and Soladodine glucosyltransferase activity
LOC104587745, LOC104587891, LOC104587400, LOC104588956, LOC104588679, LOC104590155, LOC104587420, LOC104591916, LOC104595592, LOC104592691, LOC104592999, LOC104597250, LOC104593728, LOC104593717, LOC104594455, LOC104595801, LOC104600005, LOC104598806, LOC104598955, LOC104600933, LOC104606052, LOC104603845, LOC104603857, LOC104607400, LOC104607668, LOC104604656, LOC104608685, LOC104610092, LOC104611586, LOC104607932, LOC104611870, LOC104613126, LOC104609723, LOC104610945, LOC104611321, LOC104612324, LOC104612325, LOC104591981, LOC104594573, LOC109115043 -> PADRE domain, and RPM1-interacting protein 4/NOI4
LOC104586144, LOC104591483, LOC104588743, LOC104595330, LOC104592101, LOC104596311, LOC104594290, LOC104596351, LOC104600128, LOC104606446, LOC104607236, LOC104608088, LOC104609756, LOC104606385, LOC104607917, LOC104608446, LOC104608280, LOC104603007, LOC104608843, LOC104611986 -> Mixed, incl. Respiratory chain complex IV assembly, and Cysteine alpha-hairpin motif superfamily
LOC104587745, LOC104587891, LOC104587400, LOC104588679, LOC104590155, LOC104587420, LOC104591916, LOC104595592, LOC104592691, LOC104592999, LOC104597250, LOC104593728, LOC104593717, LOC104594455, LOC104595801, LOC104600005, LOC104598806, LOC104598955, LOC104603845, LOC104603857, LOC104607668, LOC104604656, LOC104608685, LOC104610092, LOC104611586, LOC104607932, LOC104613126, LOC104609723, LOC104611321, LOC104591981, LOC104594573, LOC109115043 -> PADRE domain
LOC104587745, LOC104587400, LOC104588679, LOC104591916, LOC104592691, LOC104597250, LOC104593728, LOC104593717, LOC104595801, LOC104598806, LOC104598955, LOC104603845, LOC104603857, LOC104607668, LOC104604656, LOC104608685, LOC104610092, LOC104611586, LOC104607932, LOC104613126, LOC104609723, LOC104611321, LOC104594573, LOC109115043 -> PADRE domain
LOC104587745, LOC104588679, LOC104591916, LOC104592691, LOC104593717, LOC104598806, LOC104598955, LOC104603845, LOC104603857, LOC104607668, LOC104604656, LOC104608685, LOC104610092, LOC104611586, LOC104607932, LOC104613126, LOC104609723, LOC104611321, LOC104594573 -> PADRE domain
LOC104588743, LOC104592101, LOC104596311, LOC104596351, LOC104600128, LOC104606446, LOC104609756, LOC104606385, LOC104607917, LOC104608446, LOC104608280 -> Mixed, incl. Copper chaperone SCO1/SenC, and Heme biosynthesis
LOC104588679, LOC104591916, LOC104593717, LOC104598955, LOC104603845, LOC104607668, LOC104604656, LOC104610092, LOC104607932, LOC104611321 -> PADRE domain
LOC104593717, LOC104598955, LOC104603845, LOC104607932, LOC104611321 -> PADRE domain
LOC104592691, LOC104598806, LOC104603857, LOC104611586, LOC104594573 -> Uncharacterized protein At1g76660-like, and PADRE domain
LOC104600128, LOC104606446, LOC104609756, LOC104608446, LOC104608280 -> Mixed, incl. Copper chaperone SCO1/SenC, and Regulation of proton transport
LOC104587891, LOC104587420, LOC104592999, LOC104600005, LOC104591981 -> RPM1-interacting protein 4/NOI4
LOC104600933, LOC104606052, LOC104607400, LOC104611870, LOC104610945, LOC104612324, LOC104612325 -> Mixed, incl. SNARE associated Golgi protein, and Negative regulation of programmed cell death
LOC104587525, LOC104587793, LOC104589740, LOC104590154, LOC104589739, LOC104591866, LOC104591236, LOC104595769, LOC104594432, LOC104596777, LOC104595420, LOC104598617, LOC104595095, LOC104598618, LOC104598621, LOC104596856, LOC104597192, LOC104598717, LOC104605822, LOC104605877, LOC104602674, LOC104606662, LOC104608508, LOC104609715, LOC104609097, LOC104611849, LOC104613216, LOC104611164, LOC104611337, LOC109114643, LOC104605644, LOC104586890 -> Mixed, incl. SPARK domain, and Acetyltransferase (GNAT) domain
LOC104587525, LOC104589740, LOC104589739, LOC104591866, LOC104605822, LOC104606662, LOC104611849, LOC104613216, LOC104611164, LOC104611337, LOC109114643, LOC104605644, LOC104586890 -> Mixed, incl. Copine, and SPARK domain
LOC104589739, LOC104613216, LOC104611337, LOC104605644, LOC104586890 -> Mixed, incl. Copine, and NADPH dehydrogenase activity
LOC104587793, LOC104590154, LOC104591236, LOC104595769, LOC104594432, LOC104596777, LOC104595420, LOC104598617, LOC104595095, LOC104597192, LOC104598717, LOC104605877, LOC104602674, LOC104608508, LOC104609715, LOC104609097 -> Mixed, incl. ZCF37, and Protein of unknown function DUF677
LOC104590154, LOC104595769, LOC104596777, LOC104598617, LOC104598717, LOC104605877 -> Mixed, incl. Protein of unknown function DUF677, and Acetyltransferase (GNAT) domain
LOC104594432, LOC104595420, LOC104595095, LOC104597192, LOC104602674 -> PDDEXK-like family of unknown function, and PADRE domain
LOC104589156, LOC104587208, LOC104587879, LOC104592430, LOC104595735, LOC104597722, LOC104595381, LOC104596865, LOC104602403, LOC104612114, LOC109114517 -> Mixed, incl. Embryo-specific protein 3, (ATS3), and Chloroplast import apparatus Tic20-like
LOC104592430, LOC104597722, LOC104595381, LOC104596865, LOC104602403, LOC109114517 -> Embryo-specific protein 3, (ATS3), and Ricin B-like lectins
LOC104589156, LOC104587208, LOC104587879, LOC104595735, LOC104612114 -> Mixed, incl. Chloroplast import apparatus Tic20-like, and Etioplast membrane
LOC104589426, LOC104593023, LOC104595734, LOC104598074, LOC104598117, LOC104598075, LOC104598079, LOC104595315, LOC104600153, LOC104598077, LOC104598073, LOC104601806, LOC104604930, LOC104609406, LOC104609811, LOC104609906, LOC104609967, LOC104609983, LOC104609475, LOC104592342 -> Mixed, incl. PHO1, SPX domain, and Prolamin-like
LOC104598075, LOC104598079, LOC104595315, LOC104598077, LOC104604930, LOC104609811, LOC104609967, LOC104609983, LOC104609475, LOC104592342 -> Mixed, incl. Transmembrane protein 135, and PHO1, SPX domain
LOC104595315, LOC104609967, LOC104609983, LOC104609475, LOC104592342 -> Positive regulation of ERAD pathway, and The RING-variant domain is a C4HC3 zinc-finger like motif found in a number of cellular and viral proteins. Some of these proteins have been shown both in vivo and in vitro to have ubiquitin E3 ligase activity.
